IMP biosynthesis via de novo pathway in Chelydra serpentina

Class: Purine metabolism. Proteins placed by automatic annotation (unreviewed entries).

Sub-pathway: 5-amino-1-(5-phospho-D-ribosyl)imidazole from N(2)-formyl-N(1)-(5-phospho-D-ribosyl)glycinamide
Step 2 of 2: phosphoribosylformylglycinamidine cyclo-ligase (EC 6.3.3.1); phosphoribosylamine--glycine ligase (EC 6.3.4.13); phosphoribosylglycinamide formyltransferase 1 (EC 2.1.2.2). Genes: ENSCSRG00000011178.1 (A0A8C3SIW3), ENSCSRG00000011250.1 (A0A8C3SJS4), ENSCSRG00000021115.1 (A0A8C3TH84), ENSCSRG00000021097.1 (A0A8C3XW87)
  2-formamido-N(1)-(5-O-phospho-beta-D-ribosyl)acetamidine + ATP = 5-amino-1-(5-phospho-beta-D-ribosyl)imidazole + ADP + phosphate + H(+) [RHEA:23032]
  5-phospho-beta-D-ribosylamine + glycine + ATP = N(1)-(5-phospho-beta-D-ribosyl)glycinamide + ADP + phosphate + H(+) [RHEA:17453]
  N(1)-(5-phospho-beta-D-ribosyl)glycinamide + (6R)-10-formyltetrahydrofolate = N(2)-formyl-N(1)-(5-phospho-beta-D-ribosyl)glycinamide + (6S)-5,6,7,8-tetrahydrofolate + H(+) [RHEA:15053]

Sub-pathway: 5-amino-1-(5-phospho-D-ribosyl)imidazole-4-carboxamide from 5-amino-1-(5-phospho-D-ribosyl)imidazole-4-carboxylate
Step 2 of 2: adenylosuccinate lyase (EC 4.3.2.2). Genes: ENSCSRG00000011806.1 (A0A8C3SKJ4)
  N(6)-(1,2-dicarboxyethyl)-AMP = fumarate + AMP [RHEA:16853]
  (2S)-2-[5-amino-1-(5-phospho-beta-D-ribosyl)imidazole-4-carboxamido]succinate = 5-amino-1-(5-phospho-beta-D-ribosyl)imidazole-4-carboxamide + fumarate [RHEA:23920]
Step 2 of 2: adenylosuccinate lyase (EC 4.3.2.2). Genes: ENSCSRG00000011806.1 (A0A8C3SML4)
  (2S)-2-[5-amino-1-(5-phospho-beta-D-ribosyl)imidazole-4-carboxamido]succinate = 5-amino-1-(5-phospho-beta-D-ribosyl)imidazole-4-carboxamide + fumarate [RHEA:23920]
  N(6)-(1,2-dicarboxyethyl)-AMP = fumarate + AMP [RHEA:16853]

Sub-pathway: IMP from 5-formamido-1-(5-phospho-D-ribosyl)imidazole-4-carboxamide
Step 1 of 1: IMP cyclohydrolase (EC 3.5.4.10); phosphoribosylaminoimidazolecarboxamide formyltransferase (EC 2.1.2.3). Genes: ENSCSRG00000017687.1 (A0A8C3XUG1)
  IMP + H2O = 5-formamido-1-(5-phospho-D-ribosyl)imidazole-4-carboxamide [RHEA:18445]
  (6R)-10-formyltetrahydrofolate + 5-amino-1-(5-phospho-beta-D-ribosyl)imidazole-4-carboxamide = 5-formamido-1-(5-phospho-D-ribosyl)imidazole-4-carboxamide + (6S)-5,6,7,8-tetrahydrofolate [RHEA:22192]
  10-formyldihydrofolate + 5-amino-1-(5-phospho-beta-D-ribosyl)imidazole-4-carboxamide = 5-formamido-1-(5-phospho-D-ribosyl)imidazole-4-carboxamide + 7,8-dihydrofolate [RHEA:59144]

Sub-pathway: N(1)-(5-phospho-D-ribosyl)glycinamide from 5-phospho-alpha-D-ribose 1-diphosphate
Step 1 of 2: amidophosphoribosyltransferase (EC 2.4.2.14). Genes: ENSCSRG00000015763.1 (A0A8C3XSG6)
  5-phospho-beta-D-ribosylamine + L-glutamate + diphosphate = 5-phospho-alpha-D-ribose 1-diphosphate + L-glutamine + H2O [RHEA:14905]

Not placed at a step:
Other members. Genes: ENSCSRG00000015716.1 (A0A8C3SYH2), ADSL (G0U57_008831, A0A8T1SGA2), PPAT (G0U57_002073, A0A8T1SQY1)
